Organism: Auxenochlorella protothecoides. Proteins placed by automatic annotation (unreviewed entries).

Sub-pathway: lanosterol from farnesyl diphosphate
Step 2 of 3: squalene monooxygenase (EC 1.14.14.17). Genes: F751_4796 (A0A087SKP9)
  squalene + reduced [NADPH--hemoprotein reductase] + O2 = (S)-2,3-epoxysqualene + oxidized [NADPH--hemoprotein reductase] + H2O + H(+) [RHEA:25282]

Pathway: lanosterol biosynthesis (terpene metabolism) in Auxenochlorella protothecoides.
